# RNA biosynthesis > RNA polymerase II-dependent transcription > transcription co-activation > MEDIATOR complex > other components > component MED26

Organism: Sorghum bicolor
Source: MapMan bin assignment (PLAZA 5.0)

Genes assigned to this bin (3):
- LOC8082605 (probable mediator of RNA polymerase II transcription subunit 26b)
- LOC8073096 (probable mediator of RNA polymerase II transcription subunit 26b)
- LOC110430301 (probable mediator of RNA polymerase II transcription subunit 26b)

Identifier: 15.3.4.4.5.2
Parent bin: RNA biosynthesis > RNA polymerase II-dependent transcription > transcription co-activation > MEDIATOR complex > other components
